Organism: Chenopodium quinoa
Source: MapMan bin assignment (MapMan store resource 546)

Genes assigned to this bin (5):
aur62032764-ra, aur62035791-ra, aur62025984-ra, aur62037125-ra, aur62024389-ra

MapMan bin: Protein modification > targeting peptide maturation > plastid > carboxy-terminal processing peptidase (CtpA)
Identifier: 18.11.3.3
Parent bin: Protein modification > targeting peptide maturation > plastid
